Polyketide sugar unit biosynthesis - Clostridium asparagiforme
KEGG pathway casp00523
Organism: Clostridium asparagiforme (Prokaryotes > Bacteria > Clostridia > Enterocloster)
Derived from the reference map by orthology, which does not show that the pathway is active here.
Class: Metabolism > Metabolism of terpenoids and polyketides

[dTDP-L-Rha biosynthesis, Glc-1P => dTDP-L-Rha (module M00793, complete in this genome)]
Step 1: D-Glucose 1-phosphate => dTDP-glucose. dTTP + D-Glucose 1-phosphate <=> Diphosphate + dTDP-glucose (R02328, EC 2.7.7.24). Catalysed by glucose-1-phosphate thymidylyltransferase: rfbA (NQ535_03200).
Step 2: dTDP-glucose => dTDP-4-oxo-6-deoxy-D-glucose. dTDP-glucose <=> dTDP-4-oxo-6-deoxy-D-glucose + H2O (R06513, EC 4.2.1.46). Catalysed by dTDP-glucose 4,6-dehydratase: rfbB (NQ535_03205).
Step 3: dTDP-4-oxo-6-deoxy-D-glucose <=> dTDP-4-dehydro-beta-L-rhamnose (R06514, EC 5.1.3.13). Catalysed by dTDP-4-dehydrorhamnose 3,5-epimerase: rfbC (NQ535_03495).
Step 4: dTDP-4-dehydro-beta-L-rhamnose => dTDP-L-rhamnose. dTDP-L-rhamnose + NADP+ <=> dTDP-4-dehydro-beta-L-rhamnose + NADPH + H+ (R02777, EC 1.1.1.133). Catalysed by dTDP-4-dehydrorhamnose reductase: rfbD (NQ535_03210).

[Modules complete in this genome]
  dTDP-L-Rha biosynthesis, Glc-1P => dTDP-L-Rha (M00793)
